# Tp57577_TGAC_v2_gene16825 targets

Organism: Trifolium pratense
Source: PlantRegMap
Method: promoter motif matches that lie in conserved elements or pass the FunTFBS conservation filter

Targets with a functional binding site (FunTFBS) (26):
Tp57577_TGAC_v2_gene10511, Tp57577_TGAC_v2_gene11980, Tp57577_TGAC_v2_gene12711, Tp57577_TGAC_v2_gene1536, Tp57577_TGAC_v2_gene18433, Tp57577_TGAC_v2_gene22856, Tp57577_TGAC_v2_gene25170, Tp57577_TGAC_v2_gene26078, Tp57577_TGAC_v2_gene2909, Tp57577_TGAC_v2_gene30611, Tp57577_TGAC_v2_gene31432, Tp57577_TGAC_v2_gene32523, Tp57577_TGAC_v2_gene32568, Tp57577_TGAC_v2_gene32764, Tp57577_TGAC_v2_gene33824, Tp57577_TGAC_v2_gene33983, Tp57577_TGAC_v2_gene34253, Tp57577_TGAC_v2_gene3658, Tp57577_TGAC_v2_gene38723, Tp57577_TGAC_v2_gene4256, Tp57577_TGAC_v2_gene5260, Tp57577_TGAC_v2_gene5274, Tp57577_TGAC_v2_gene5652, Tp57577_TGAC_v2_gene5701, Tp57577_TGAC_v2_gene6308,
Tp57577_TGAC_v2_gene8345

Targets with a motif in a conserved element (218):
Tp57577_TGAC_v2_gene10262, Tp57577_TGAC_v2_gene10452, Tp57577_TGAC_v2_gene10584, Tp57577_TGAC_v2_gene10656, Tp57577_TGAC_v2_gene10703, Tp57577_TGAC_v2_gene10706, Tp57577_TGAC_v2_gene1087, Tp57577_TGAC_v2_gene1116, Tp57577_TGAC_v2_gene11573, Tp57577_TGAC_v2_gene11585, Tp57577_TGAC_v2_gene11598, Tp57577_TGAC_v2_gene11827, Tp57577_TGAC_v2_gene11839, Tp57577_TGAC_v2_gene11894, Tp57577_TGAC_v2_gene11999, Tp57577_TGAC_v2_gene12072, Tp57577_TGAC_v2_gene12153, Tp57577_TGAC_v2_gene12542, Tp57577_TGAC_v2_gene12592, Tp57577_TGAC_v2_gene12695, Tp57577_TGAC_v2_gene12755, Tp57577_TGAC_v2_gene12786, Tp57577_TGAC_v2_gene129, Tp57577_TGAC_v2_gene12921, Tp57577_TGAC_v2_gene13089,
Tp57577_TGAC_v2_gene13449, Tp57577_TGAC_v2_gene13463, Tp57577_TGAC_v2_gene13999, Tp57577_TGAC_v2_gene14028, Tp57577_TGAC_v2_gene14127, Tp57577_TGAC_v2_gene14150, Tp57577_TGAC_v2_gene1438, Tp57577_TGAC_v2_gene14677, Tp57577_TGAC_v2_gene14727, Tp57577_TGAC_v2_gene14733, Tp57577_TGAC_v2_gene14926, Tp57577_TGAC_v2_gene15145, Tp57577_TGAC_v2_gene15274, Tp57577_TGAC_v2_gene15307, Tp57577_TGAC_v2_gene15336, Tp57577_TGAC_v2_gene1550, Tp57577_TGAC_v2_gene15608, Tp57577_TGAC_v2_gene16268, Tp57577_TGAC_v2_gene16473, Tp57577_TGAC_v2_gene16518, Tp57577_TGAC_v2_gene16590, Tp57577_TGAC_v2_gene1663, Tp57577_TGAC_v2_gene16631, Tp57577_TGAC_v2_gene16646, Tp57577_TGAC_v2_gene16792,
Tp57577_TGAC_v2_gene1687, Tp57577_TGAC_v2_gene17111, Tp57577_TGAC_v2_gene17194, Tp57577_TGAC_v2_gene17228, Tp57577_TGAC_v2_gene17370, Tp57577_TGAC_v2_gene17458, Tp57577_TGAC_v2_gene1810, Tp57577_TGAC_v2_gene18870, Tp57577_TGAC_v2_gene19090, Tp57577_TGAC_v2_gene1947, Tp57577_TGAC_v2_gene19586, Tp57577_TGAC_v2_gene19587, Tp57577_TGAC_v2_gene19598, Tp57577_TGAC_v2_gene20071, Tp57577_TGAC_v2_gene20086, Tp57577_TGAC_v2_gene2020, Tp57577_TGAC_v2_gene20619, Tp57577_TGAC_v2_gene20997, Tp57577_TGAC_v2_gene21002, Tp57577_TGAC_v2_gene21032, Tp57577_TGAC_v2_gene21136, Tp57577_TGAC_v2_gene21201, Tp57577_TGAC_v2_gene21386, Tp57577_TGAC_v2_gene21423, Tp57577_TGAC_v2_gene21702,
Tp57577_TGAC_v2_gene21755, Tp57577_TGAC_v2_gene2207, Tp57577_TGAC_v2_gene22326, Tp57577_TGAC_v2_gene22880, Tp57577_TGAC_v2_gene23075, Tp57577_TGAC_v2_gene23205, Tp57577_TGAC_v2_gene2330, Tp57577_TGAC_v2_gene23332, Tp57577_TGAC_v2_gene23570, Tp57577_TGAC_v2_gene23645, Tp57577_TGAC_v2_gene23731, Tp57577_TGAC_v2_gene2415, Tp57577_TGAC_v2_gene24302, Tp57577_TGAC_v2_gene24553, Tp57577_TGAC_v2_gene24766, Tp57577_TGAC_v2_gene24821, Tp57577_TGAC_v2_gene24890, Tp57577_TGAC_v2_gene24948, Tp57577_TGAC_v2_gene25724, Tp57577_TGAC_v2_gene2574, Tp57577_TGAC_v2_gene26328, Tp57577_TGAC_v2_gene26455, Tp57577_TGAC_v2_gene26568, Tp57577_TGAC_v2_gene26721, Tp57577_TGAC_v2_gene26805,
Tp57577_TGAC_v2_gene26813, Tp57577_TGAC_v2_gene27681, Tp57577_TGAC_v2_gene27932, Tp57577_TGAC_v2_gene27945, Tp57577_TGAC_v2_gene28042, Tp57577_TGAC_v2_gene28125, Tp57577_TGAC_v2_gene28298, Tp57577_TGAC_v2_gene28547, Tp57577_TGAC_v2_gene28591, Tp57577_TGAC_v2_gene28995, Tp57577_TGAC_v2_gene29050, Tp57577_TGAC_v2_gene2932, Tp57577_TGAC_v2_gene29556, Tp57577_TGAC_v2_gene29796, Tp57577_TGAC_v2_gene29870, Tp57577_TGAC_v2_gene29979, Tp57577_TGAC_v2_gene30048, Tp57577_TGAC_v2_gene30563, Tp57577_TGAC_v2_gene30807, Tp57577_TGAC_v2_gene30869, Tp57577_TGAC_v2_gene3103, Tp57577_TGAC_v2_gene31168, Tp57577_TGAC_v2_gene31295, Tp57577_TGAC_v2_gene31296, Tp57577_TGAC_v2_gene31466,
Tp57577_TGAC_v2_gene31773, Tp57577_TGAC_v2_gene31788, Tp57577_TGAC_v2_gene31839, Tp57577_TGAC_v2_gene32022, Tp57577_TGAC_v2_gene32136, Tp57577_TGAC_v2_gene32165, Tp57577_TGAC_v2_gene32176, Tp57577_TGAC_v2_gene3224, Tp57577_TGAC_v2_gene3275, Tp57577_TGAC_v2_gene33069, Tp57577_TGAC_v2_gene33113, Tp57577_TGAC_v2_gene33335, Tp57577_TGAC_v2_gene33386, Tp57577_TGAC_v2_gene33476, Tp57577_TGAC_v2_gene33596, Tp57577_TGAC_v2_gene33601, Tp57577_TGAC_v2_gene34075, Tp57577_TGAC_v2_gene34175, Tp57577_TGAC_v2_gene34205, Tp57577_TGAC_v2_gene35378, Tp57577_TGAC_v2_gene35467, Tp57577_TGAC_v2_gene35624, Tp57577_TGAC_v2_gene35648, Tp57577_TGAC_v2_gene35958, Tp57577_TGAC_v2_gene35978,
Tp57577_TGAC_v2_gene35987, Tp57577_TGAC_v2_gene3633, Tp57577_TGAC_v2_gene36790, Tp57577_TGAC_v2_gene3718, Tp57577_TGAC_v2_gene37200, Tp57577_TGAC_v2_gene37542, Tp57577_TGAC_v2_gene37597, Tp57577_TGAC_v2_gene37656, Tp57577_TGAC_v2_gene37833, Tp57577_TGAC_v2_gene3784, Tp57577_TGAC_v2_gene38035, Tp57577_TGAC_v2_gene38103, Tp57577_TGAC_v2_gene38163, Tp57577_TGAC_v2_gene38206, Tp57577_TGAC_v2_gene38279, Tp57577_TGAC_v2_gene38339, Tp57577_TGAC_v2_gene38408, Tp57577_TGAC_v2_gene38637, Tp57577_TGAC_v2_gene3874, Tp57577_TGAC_v2_gene39571, Tp57577_TGAC_v2_gene39739, Tp57577_TGAC_v2_gene40133, Tp57577_TGAC_v2_gene40289, Tp57577_TGAC_v2_gene4041, Tp57577_TGAC_v2_gene4410,
Tp57577_TGAC_v2_gene4595, Tp57577_TGAC_v2_gene4672, Tp57577_TGAC_v2_gene4797, Tp57577_TGAC_v2_gene4861, Tp57577_TGAC_v2_gene4874, Tp57577_TGAC_v2_gene4877, Tp57577_TGAC_v2_gene5080, Tp57577_TGAC_v2_gene5493, Tp57577_TGAC_v2_gene5535, Tp57577_TGAC_v2_gene5540, Tp57577_TGAC_v2_gene5688, Tp57577_TGAC_v2_gene5950, Tp57577_TGAC_v2_gene5992, Tp57577_TGAC_v2_gene647, Tp57577_TGAC_v2_gene6488, Tp57577_TGAC_v2_gene6490, Tp57577_TGAC_v2_gene6598, Tp57577_TGAC_v2_gene6748, Tp57577_TGAC_v2_gene6913, Tp57577_TGAC_v2_gene7495, Tp57577_TGAC_v2_gene7550, Tp57577_TGAC_v2_gene7637, Tp57577_TGAC_v2_gene790, Tp57577_TGAC_v2_gene7924, Tp57577_TGAC_v2_gene7979,
Tp57577_TGAC_v2_gene8055, Tp57577_TGAC_v2_gene8200, Tp57577_TGAC_v2_gene8292, Tp57577_TGAC_v2_gene8484, Tp57577_TGAC_v2_gene8667, Tp57577_TGAC_v2_gene8725, Tp57577_TGAC_v2_gene8824, Tp57577_TGAC_v2_gene8996, Tp57577_TGAC_v2_gene9032, Tp57577_TGAC_v2_gene9075, Tp57577_TGAC_v2_gene9267, Tp57577_TGAC_v2_gene9430, Tp57577_TGAC_v2_gene9632, Tp57577_TGAC_v2_gene9705, Tp57577_TGAC_v2_gene9717, Tp57577_TGAC_v2_gene9752, Tp57577_TGAC_v2_gene9845, Tp57577_TGAC_v2_gene9935
